One subsystem of EMBL GEMs Halomonas lutea DSM 23508, a genome-scale metabolic model of Halomonas lutea DSM 23508: 4 reactions and 10 genes.
The model file names no subsystems; reactions are grouped by the subsystem or pathway that their identifiers have in BiGG, VMH, KEGG or MetaCyc, so a group may be only a fragment of its pathway.

1. Methylglyoxal synthase, EC 4.2.3.3
   Dihydroxyacetone phosphate => Methylglyoxal + Phosphate  (cytosol)
   Genes: WP_019018022.1 (can also be spontaneous)

2. Aldose reductase (methylglyoxal), EC 1.1.1.-
   H+ + Methylglyoxal + NADPH => Acetol + NADP+  (cytosol)
   Genes: WP_019016830.1 or WP_019017000.1 or WP_019017962.1 or WP_019019513.1 or WP_019020140.1

3. Lactoylglutathione lyase, EC 4.4.1.5
   Reduced glutathione + Methylglyoxal => (R)-S-Lactoylglutathione  (cytosol)
   Genes: WP_019019799.1 or WP_019019982.1

4. Hydroxyacylglutathione hydrolase, EC 3.1.2.6
   H2O + (R)-S-Lactoylglutathione => Reduced glutathione + H+ + D-Lactate  (cytosol)
   Genes: WP_019017746.1 or WP_019018091.1

Subsystem: Methylglyoxal Metabolism